MapMan bin: Cell wall organisation > hemicellulose > xylan > biosynthesis
Species: Tarenaya hassleriana
Database: MapMan bin assignment (PLAZA 5.0)
Identifier: 21.2.2.1
Parent bin: Cell wall organisation > hemicellulose > xylan
Child terms with annotated genes: Cell wall organisation > hemicellulose > xylan > biosynthesis > galacturonosyltransferase (14); Cell wall organisation > hemicellulose > xylan > biosynthesis > glucuronosyltransferase activities (7); Cell wall organisation > hemicellulose > xylan > biosynthesis > xylosyltransferase activities (9)

Cell wall organisation > hemicellulose > xylan > biosynthesis > galacturonosyltransferase (14):
THA.LOC104801213, THA.LOC104801291, THA.LOC104802190, THA.LOC104804956, THA.LOC104805420, THA.LOC104806501, THA.LOC104808857, THA.LOC104813850, THA.LOC104817472, THA.LOC104818827, THA.LOC104819215, THA.LOC104822947, THA.LOC104825712, THA.LOC104827128

Cell wall organisation > hemicellulose > xylan > biosynthesis > glucuronosyltransferase activities (7):
THA.LOC104800581 THA.LOC104803680 THA.LOC104810878 THA.LOC104813691 THA.LOC104814816 THA.LOC104820887 THA.LOC104821177

Cell wall organisation > hemicellulose > xylan > biosynthesis > xylosyltransferase activities (9):
THA.LOC104825809, THA.LOC104806494, THA.LOC104807240, THA.LOC104807598, THA.LOC104814773, THA.LOC104827351, THA.LOC104818286, THA.LOC104806919, THA.LOC104819856
